Methylamine degradation in Enemella dayhoffiae

Class: One-carbon metabolism. Proteins placed by automatic annotation (unreviewed entries).

Other members. Genes: CGZ93_12220 (A0A255H0R2)
